MapMan bin: Cell cycle organisation > mitosis and meiosis > meiotic recombination > DNA strand exchange > RAD51c-XRCC3 accessory DSB repair heterodimer > component RAD51C
Species: Allium sativum
Database: MapMan bin assignment (PLAZA 5.0)
Identifier: 13.3.5.4.3.1
Parent bin: Cell cycle organisation > mitosis and meiosis > meiotic recombination > DNA strand exchange > RAD51c-XRCC3 accessory DSB repair heterodimer

Genes assigned to this bin (1):
- Asa6G02635
